# RNA processing > organelle machinery > post-transcriptional gene expression regulation > plastidial transcript stability factor (HCF152)

Organism: Tarenaya hassleriana
Source: MapMan bin assignment (PLAZA 5.0)

Genes assigned to this bin (1):
- THA.LOC104826985

Identifier: 16.11.5.4
Parent bin: RNA processing > organelle machinery > post-transcriptional gene expression regulation
